Propanoate metabolism - Thermochaetoides thermophila
KEGG pathway cthr00640
Organism: Thermochaetoides thermophila (Eukaryotes > Fungi > Ascomycetes > Sordariomycetes)
The steps and any description are KEGG's general ones. This genome's genes are matched to them by orthology.
Class: Metabolism > Carbohydrate metabolism

## Malonate semialdehyde pathway, propanoyl-CoA => acetyl-CoA (module M00013, partly present)
Step 1: Propanoyl-CoA <=> Propenoyl-CoA. Reaction R04432 or R12356. No gene is listed for this step.
Step 2: Propenoyl-CoA <=> 3-Hydroxypropionyl-CoA. 3-Hydroxypropionyl-CoA <=> Propenoyl-CoA + H2O (R03045, EC 4.2.1.17, 4.2.1.-). Catalysed by enoyl-CoA hydratase: CTHT_0070770; multifunctional beta-oxidation protein: CTHT_0039010.
Step 3: 3-Hydroxypropionyl-CoA => 3-Hydroxypropanoate. 3-Hydroxypropanoate + CoA <=> 3-Hydroxypropionyl-CoA + H2O (R03158, EC 3.1.2.4). Catalysed by 3-hydroxyisobutyryl-CoA hydrolase: CTHT_0061360.
Step 4: 3-Hydroxypropanoate <=> 3-Oxopropanoate. 3-Hydroxypropanoate + NAD+ <=> 3-Oxopropanoate + NADH + H+ (R01608, EC 1.1.1.59). Catalysed by 3-hydroxyisobutyrate/3-hydroxypropionate dehydrogenase: CTHT_0036890.
Step 5: 3-Oxopropanoate => Acetyl-CoA. 3-Oxopropanoate + CoA + NAD+ <=> Acetyl-CoA + CO2 + NADH + H+ (R00705, EC 1.2.1.18, 1.2.1.27). Catalysed by malonate-semialdehyde dehydrogenase (acetylating) / methylmalonate-semialdehyde dehydrogenase: CTHT_0053600. Alternatively: 3-Oxopropanoate + CoA + NADP+ <=> Acetyl-CoA + CO2 + NADPH + H+ (R00706, EC 1.2.1.18). Catalysed by malonate-semialdehyde dehydrogenase (acetylating) / methylmalonate-semialdehyde dehydrogenase: CTHT_0053600.

## Further reactions
- 2-Methylcitrate => (Z)-But-2-ene-1,2,3-tricarboxylate. 2-Methylcitrate <=> (Z)-But-2-ene-1,2,3-tricarboxylate + H2O (R04424, EC 4.2.1.79). Catalysed by 2-methylcitrate dehydratase: CTHT_0013170.
- Propanoyl-CoA <=> Propionyladenylate. Propionyladenylate + CoA <=> AMP + Propanoyl-CoA (R00926, EC 6.2.1.1, 6.2.1.17). Catalysed by acetyl-CoA synthetase: CTHT_0004420; propionyl-CoA synthetase: CTHT_0051450.
- Propionyladenylate <=> Propanoate. ATP + Propanoate <=> Diphosphate + Propionyladenylate (R01354, EC 6.2.1.1, 6.2.1.17). Catalysed by acetyl-CoA synthetase: CTHT_0004420; propionyl-CoA synthetase: CTHT_0051450.
- Thiamin diphosphate + 2-Oxobutanoate => 2-(alpha-Hydroxypropyl)thiamine diphosphate. 2-Oxobutanoate + Thiamin diphosphate <=> 2-(alpha-Hydroxypropyl)thiamine diphosphate + CO2 (R10996, EC 1.2.4.4). Catalysed by 2-oxoisovalerate dehydrogenase E1 component subunit alpha: CTHT_0043530; 2-oxoisovalerate dehydrogenase E1 component subunit beta: CTHT_0041430.
- 2-(alpha-Hydroxypropyl)thiamine diphosphate + Enzyme N6-(lipoyl)lysine <=> Enzyme N6-(S-propyldihydrolipoyl)lysine + Thiamin diphosphate (R10997, EC 1.2.4.4). Catalysed by 2-oxoisovalerate dehydrogenase E1 component subunit alpha: CTHT_0043530; 2-oxoisovalerate dehydrogenase E1 component subunit beta: CTHT_0041430.
- Enzyme N6-(S-propyldihydrolipoyl)lysine => Enzyme N6-(dihydrolipoyl)lysine + Propanoyl-CoA. Propanoyl-CoA + Enzyme N6-(dihydrolipoyl)lysine <=> CoA + Enzyme N6-(S-propyldihydrolipoyl)lysine (R10998, EC 2.3.1.168). Catalysed by 2-oxoisovalerate dehydrogenase E2 component (dihydrolipoyl transacylase): CTHT_0009610.
- Enzyme N6-(dihydrolipoyl)lysine => Enzyme N6-(lipoyl)lysine. Enzyme N6-(dihydrolipoyl)lysine + NAD+ <=> Enzyme N6-(lipoyl)lysine + NADH + H+ (R07618, EC 1.8.1.4). Catalysed by dihydrolipoyl dehydrogenase: CTHT_0048590.
- Propanoate <=> Propanoyl phosphate. ATP + Propanoate <=> ADP + Propanoyl phosphate (R01353, EC 2.7.2.1). Catalysed by acetate kinase: CTHT_0010030.
- beta-Alanine <=> 3-Oxopropanoate. beta-Alanine + 2-Oxoglutarate <=> 3-Oxopropanoate + L-Glutamate (R00908, EC 2.6.1.19). Catalysed by 4-aminobutyrate aminotransferase / (S)-3-amino-2-methylpropionate transaminase: CTHT_0025770.
- Acetyl-CoA => Malonyl-CoA. ATP + Acetyl-CoA + HCO3- <=> ADP + Orthophosphate + Malonyl-CoA (R00742, EC 6.4.1.2). Catalysed by acetyl-CoA carboxylase / biotin carboxylase 1: CTHT_0021690.
- (S)-Methylmalonate semialdehyde => Propanoyl-CoA. (S)-Methylmalonate semialdehyde + CoA + NAD+ <=> Propanoyl-CoA + CO2 + NADH + H+ (R00935, EC 1.2.1.27). Catalysed by malonate-semialdehyde dehydrogenase (acetylating) / methylmalonate-semialdehyde dehydrogenase: CTHT_0053600.
- Succinate <=> Succinyl-CoA. GTP + Succinate + CoA <=> GDP + Orthophosphate + Succinyl-CoA (R00432, EC 6.2.1.4). Catalysed by succinyl-CoA synthetase alpha subunit: CTHT_0068800; succinyl-CoA synthetase beta subunit: CTHT_0005390.
- 2-Hydroxybutanoic acid <=> 2-Oxobutanoate. 2-Hydroxybutanoic acid + NAD+ <=> 2-Oxobutanoate + NADH + H+ (R01000, EC 1.1.1.27). Catalysed by L-lactate dehydrogenase: CTHT_0055530.
